Organism: Mesorhizobium sanjuanii. Proteins placed by automatic annotation (unreviewed entries).

Member: gamma-glutamyltransferase (EC 2.3.2.2); glutathione gamma-glutamate hydrolase (EC 3.4.19.13). Genes: ggt (CN311_07140, A0A2A6FJ77)
  an N-terminal (5-L-glutamyl)-[peptide] + an alpha-amino acid = 5-L-glutamyl amino acid + an N-terminal L-alpha-aminoacyl-[peptide] [RHEA:23904]
  glutathione + H2O = L-cysteinylglycine + L-glutamate [RHEA:28807]
  an S-substituted glutathione + H2O = an S-substituted L-cysteinylglycine + L-glutamate [RHEA:59468]
Member: glutathione gamma-glutamate hydrolase (EC 3.4.19.13); gamma-glutamyltransferase (EC 2.3.2.2). Genes: ggt (CN311_08665, A0A2A6FIH1)
  glutathione + H2O = L-cysteinylglycine + L-glutamate [RHEA:28807]
  an N-terminal (5-L-glutamyl)-[peptide] + an alpha-amino acid = 5-L-glutamyl amino acid + an N-terminal L-alpha-aminoacyl-[peptide] [RHEA:23904]
  an S-substituted glutathione + H2O = an S-substituted L-cysteinylglycine + L-glutamate [RHEA:59468]

Pathway: glutathione metabolism (sulfur metabolism) in Mesorhizobium sanjuanii.
